Phosphatidylglycerol biosynthesis in Friedmanniomyces simplex

Class: Phospholipid metabolism. Proteins placed by automatic annotation (unreviewed entries).

Sub-pathway: phosphatidylglycerol from CDP-diacylglycerol
Step 1 of 2: CDP-diacylglycerol--glycerol-3-phosphate 1-phosphatidyltransferase (EC 2.7.8.5). Genes: B0A55_03793 (A0A4U0XB21)
  a CDP-1,2-diacyl-sn-glycerol + sn-glycerol 3-phosphate = a 1,2-diacyl-sn-glycero-3-phospho-(1'-sn-glycero-3'-phosphate) + CMP + H(+) [RHEA:12593]
